L-homocysteine biosynthesis in Jezberella montanilacus

Class: Amino-acid biosynthesis. Proteins placed by automatic annotation (unreviewed entries).

Sub-pathway: L-homocysteine from S-adenosyl-L-homocysteine
Step 1 of 1: adenosylhomocysteinase (EC 3.13.2.1). Genes: ahcY (BCM14_2874, A0A2T0XBF9)
  S-adenosyl-L-homocysteine + H2O = L-homocysteine + adenosine [RHEA:21708]
